A KEGG organism pathway
Organism: Ictalurus furcatus (blue catfish) (Eukaryotes > Animals > Fishes > Siluriformes)
The steps and any description are KEGG's general ones. This genome's genes are matched to them by orthology.

Reactions:
- Phosphatidylcholine => Linoleate. Phosphatidylcholine + H2O <=> 1-Acyl-sn-glycero-3-phosphocholine + Linoleate (R07064, EC 3.1.1.4). Catalysed by secretory phospholipase A2: pla2g10 (128600678), 128602089, pla2g12b (128605249), 128606146, pla2g12a (128606147), pla2g1b (128607291), 128620064, pla2g3 (128620663); phospholipase B1, membrane-associated: 128600980, 128601282, si:dkey-177p2.18 (128601593), plb1 (128612933), 128613194; cytosolic phospholipase A2: pla2g4ab (128600995), 128612474, 128612599, 128612600, pla2g4aa (128620941); calcium-independent phospholipase A2: pla2g6 (128602898); HRAS-like suppressor 3: 128611521.
- Linoleate => 9(10)-EpOME. Linoleate + Oxygen + NADPH + H+ <=> 9(10)-EpOME + NADP+ + H2O (R07055, EC 1.14.14.1). Catalysed by cytochrome P450 family 3 subfamily A: 128600579, 128602479, 128602482, 128602484, 128602486.
- Linoleate => 12(13)-EpOME. Linoleate + Oxygen + NADPH + H+ <=> 12(13)-EpOME + NADP+ + H2O (R07056, EC 1.14.14.1). Catalysed by cytochrome P450 family 3 subfamily A: 128600579, 128602479, 128602482, 128602484, 128602486.

Name of this pathway: Linoleic acid metabolism - Ictalurus furcatus (blue catfish)
KEGG pathway ifu00591
Class: Metabolism > Lipid metabolism
